Clusters of the STRING functional association network
Organism: Phoenix dactylifera

D-gluconate catabolic process, and 6-phosphogluconolactonase activity: LOC103696103, LOC103697129, LOC103699013, LOC103705039, LOC103706264
Citrate cycle (TCA cycle), and Alanine metabolic process: LOC103698046, LOC103698943, LOC103700998, LOC103701351, LOC103702283, LOC103702714, LOC103702977, LOC103703655, LOC103703821, LOC103705350, LOC103705389, LOC103705557, LOC103706860, LOC103707010, LOC103707932, LOC103710265, LOC103711440, LOC103712445, LOC103712579, LOC103712796, LOC103713229, LOC103713328, LOC103714530, LOC103714459, LOC103717557, LOC103717623, LOC103719942, LOC103719824, LOC103720655, LOC103721595, LOC103723130, LOC103723127, LOC103712256, LOC103698059, LOC113461894, LOC103702613, LOC103705779, LOC103709867, LOC103714861, LOC103721016, LOC103721027
Citrate cycle (TCA cycle), and Alanine metabolic process: LOC103698046, LOC103698943, LOC103700998, LOC103701351, LOC103702283, LOC103702714, LOC103702977, LOC103703655, LOC103703821, LOC103705350, LOC103705389, LOC103706860, LOC103707010, LOC103707932, LOC103710265, LOC103711440, LOC103712445, LOC103712579, LOC103712796, LOC103713328, LOC103714530, LOC103714459, LOC103717557, LOC103717623, LOC103719942, LOC103719824, LOC103720655, LOC103721595, LOC103723130, LOC103723127, LOC103712256, LOC103698059, LOC103702613, LOC103705779, LOC103714861, LOC103721016
Tricarboxylic acid metabolic process, and ATP citrate synthase activity: LOC103698046, LOC103698943, LOC103700998, LOC103701351, LOC103702283, LOC103702977, LOC103703821, LOC103705350, LOC103710265, LOC103712796, LOC103713328, LOC103714530, LOC103717557, LOC103717623, LOC103719942, LOC103719824, LOC103720655, LOC103721595, LOC103723130, LOC103723127, LOC103712256, LOC103698059, LOC103705779, LOC103721016
ATP citrate synthase activity, and Citrate metabolic process: LOC103698046, LOC103700998, LOC103702283, LOC103703821, LOC103705350, LOC103710265, LOC103714530, LOC103720655, LOC103721595, LOC103723127, LOC103721016
ATP citrate synthase activity, and Citrate metabolic process: LOC103698046, LOC103700998, LOC103702283, LOC103703821, LOC103720655, LOC103721595
Isocitrate metabolic process: LOC103701351, LOC103702977, LOC103717557, LOC103717623, LOC103723130, LOC103712256
Succinate dehydrogenase activity, and Alanine metabolic process: LOC103702714, LOC103703655, LOC103705389, LOC103706860, LOC103707010, LOC103707932, LOC103711440, LOC103712445, LOC103712579, LOC103714459, LOC103702613, LOC103714861
Succinate dehydrogenase activity, and Fumarase C C-terminus: LOC103702714, LOC103705389, LOC103707932, LOC103711440, LOC103712445, LOC103714459
Alanine metabolic process, and 2-oxoglutarate metabolic process: LOC103703655, LOC103706860, LOC103707010, LOC103712579, LOC103702613, LOC103714861
Iron-Sulfur binding protein C terminal, and succinate-CoA ligase (GDP-forming) activity: LOC103705557, LOC103713229, LOC113461894, LOC103709867, LOC103721027
Signaling by Retinoic Acid, and Dihydrolipoyl dehydrogenase complex: LOC103695744, LOC103697276, LOC103697388, LOC103699826, LOC103701371, LOC103705178, LOC103705895, LOC103705945, LOC103707224, LOC103707688, LOC103707828, LOC103707830, LOC103708089, LOC103708092, LOC103710000, LOC103710784, LOC103713811, LOC103715314, LOC103715330, LOC103715316, LOC103718364, LOC103719035, LOC103720523, LOC103721803, LOC103723434, LOC103723723, LOC103707827, LOC103715317, LOC103719803, LOC103720053, LOC103720644
acetyl-CoA biosynthetic process from pyruvate, and Dihydrolipoyl dehydrogenase complex: LOC103695744, LOC103697276, LOC103697388, LOC103699826, LOC103701371, LOC103705895, LOC103705945, LOC103707224, LOC103707828, LOC103707830, LOC103708092, LOC103710000, LOC103710784, LOC103713811, LOC103715314, LOC103715330, LOC103715316, LOC103718364, LOC103719035, LOC103720523, LOC103721803, LOC103723434, LOC103723723, LOC103719803, LOC103720644
Dihydrolipoyl dehydrogenase complex, and Dihydrolipoyl dehydrogenase activity: LOC103697276, LOC103705945, LOC103707224, LOC103707830, LOC103708092, LOC103710784, LOC103715314, LOC103718364, LOC103720523, LOC103723723, LOC103719803, LOC103720644
Oxoglutarate dehydrogenase complex: LOC103697276, LOC103708092, LOC103710784, LOC103715314, LOC103720644
acetyl-CoA biosynthetic process from pyruvate: LOC103695744, LOC103697388, LOC103699826, LOC103701371, LOC103705895, LOC103707828, LOC103710000, LOC103715330, LOC103715316, LOC103719035, LOC103721803, LOC103723434
Mitochondrial pyruvate dehydrogenase complex, and S-acetyltransferase activity: LOC103699826, LOC103705895, LOC103707828, LOC103715316, LOC103719035, LOC103721803
acetyl-CoA biosynthetic process from pyruvate: LOC103695744, LOC103697388, LOC103701371, LOC103710000, LOC103715330, LOC103723434
Mixed, incl. acetyl-CoA carboxylase activity, and Acetate metabolic process: LOC103698436, LOC103700954, LOC103703918, LOC103704643, LOC103706618, LOC103706846, LOC103709486, LOC103712074, LOC103713133, LOC103713725, LOC103715544, LOC103715793, LOC103717213, LOC103718185, LOC103718421, LOC103719410, LOC103722325, LOC103723409, LOC103718508, LOC103723364, LOC103709279, LOC103717591, accD
acetyl-CoA carboxylase activity: LOC103698436, LOC103713133, LOC103713725, LOC103715544, LOC103717213, LOC103718185, LOC103719410, LOC103718508, LOC103709279, accD
malonyl-CoA biosynthetic process: LOC103713133, LOC103713725, LOC103715544, LOC103717213, accD
Acetate metabolic process, and succinate-CoA ligase complex: LOC103700954, LOC103703918, LOC103704643, LOC103706618, LOC103712074, LOC103715793, LOC103718421, LOC103722325, LOC103723409, LOC103723364, LOC103717591
Acetate metabolic process, and Citrate synthase activity: LOC103700954, LOC103704643, LOC103718421, LOC103722325, LOC103723409, LOC103723364
succinate-CoA ligase complex: LOC103703918, LOC103706618, LOC103712074, LOC103715793, LOC103717591
Mixed, incl. Malate dehydrogenase activity, and Phosphoenolpyruvate carboxykinase activity: LOC103697737, LOC103700315, LOC103701979, LOC103703073, LOC103703981, LOC103704635, LOC103705348, LOC103705497, LOC103705833, LOC103705850, LOC103706194, LOC103708389, LOC103708443, LOC103709462, LOC103710233, LOC103710743, LOC103710936, LOC103712115, LOC103716164, LOC103716396, LOC103718268, LOC103718721, LOC103718807, LOC103720685, LOC103721894, LOC103722587, LOC103724317, LOC103705712, LOC103708340, LOC103701209, LOC103708366, LOC103710937, LOC103713540
Malate dehydrogenase activity, and Phosphoenolpyruvate carboxykinase activity: LOC103701979, LOC103703073, LOC103703981, LOC103704635, LOC103705497, LOC103705833, LOC103705850, LOC103706194, LOC103708389, LOC103708443, LOC103709462, LOC103710936, LOC103712115, LOC103716396, LOC103718268, LOC103718721, LOC103718807, LOC103724317, LOC103705712, LOC103701209, LOC103710937
Malate dehydrogenase activity, and Phosphoenolpyruvate carboxykinase activity: LOC103701979, LOC103703073, LOC103703981, LOC103704635, LOC103705497, LOC103705833, LOC103705850, LOC103708389, LOC103708443, LOC103709462, LOC103712115, LOC103716396, LOC103718268, LOC103718721, LOC103718807, LOC103705712
Phosphoenolpyruvate carboxykinase activity, and Formate catabolic process: LOC103701979, LOC103703981, LOC103705497, LOC103705833, LOC103705850, LOC103708389, LOC103709462, LOC103718721, LOC103718807, LOC103705712
Phosphoenolpyruvate carboxykinase activity, and L-malate dehydrogenase activity: LOC103703981, LOC103705497, LOC103705833, LOC103709462, LOC103718721
Malate dehydrogenase activity: LOC103703073, LOC103704635, LOC103708443, LOC103712115, LOC103716396, LOC103718268
Mixed, incl. Lactate dehydrogenase activity, and Malate dehydrogenase (decarboxylating) (NADP+) activity: LOC103697737, LOC103700315, LOC103705348, LOC103710233, LOC103710743, LOC103716164, LOC103720685, LOC103721894, LOC103722587, LOC103708340, LOC103708366, LOC103713540
Malate dehydrogenase (decarboxylating) (NADP+) activity, and L-lactate dehydrogenase activity: LOC103710233, LOC103720685, LOC103721894, LOC103722587, LOC103708340
Mixed, incl. Glyoxylate reductase activity, and Cellular response to virus: LOC103695633, LOC103699022, LOC103702382, LOC103702800, LOC103702799, LOC103705751, LOC103707141, LOC103709472, LOC103713189, LOC103714819, LOC103715594, LOC103715867, LOC103716466, LOC103716619, LOC103716821, LOC103717525, LOC103720146, LOC103721138, LOC103721452, LOC103722714, LOC103722957, LOC103706904, LOC103715805, LOC103719601, LOC103697143, LOC103697093
Mixed, incl. Oxidative photosynthetic carbon pathway, and Glyoxylate reductase activity: LOC103699022, LOC103702382, LOC103702800, LOC103702799, LOC103705751, LOC103707141, LOC103713189, LOC103714819, LOC103715594, LOC103715867, LOC103716821, LOC103717525, LOC103720146, LOC103721138, LOC103721452, LOC103722714, LOC103722957, LOC103719601, LOC103697143
Mixed, incl. Cellular response to virus, and Phosphoglycolate phosphatase activity: LOC103699022, LOC103702382, LOC103702800, LOC103702799, LOC103705751, LOC103707141, LOC103714819, LOC103715867, LOC103716821, LOC103717525, LOC103722957, LOC103719601, LOC103697143
FMN-dependent dehydrogenase, and IMP dehydrogenase / GMP reductase domain: LOC103699022, LOC103707141, LOC103722957, LOC103719601, LOC103697143
Developmental induction, and Hydroxypyruvate reductase activity: LOC103695633, LOC103716619, LOC103706904, LOC103715805, LOC103697093
Tryptophan biosynthetic process, and Valine, leucine and isoleucine biosynthesis: LOC103695939, LOC103697041, LOC103698479, LOC103698595, LOC103699049, LOC103699111, LOC103699711, LOC103701667, LOC103702806, LOC103703474, LOC103704268, LOC103704393, LOC103704525, LOC103705082, LOC103705524, LOC103705628, LOC103705847, LOC103706010, LOC103707528, LOC103707654, LOC103710185, LOC103710491, LOC103711108, LOC103712033, LOC103712378, LOC103712731, LOC103713292, LOC103713706, LOC103713632, LOC103714417, LOC103715163, LOC103715203, LOC103715947, LOC103719417, LOC103720693, LOC103722185, LOC103722473, LOC103723106, LOC103723128, LOC103724180, LOC103703775, LOC103709028, LOC103715056, LOC103695594, LOC113461041, LOC103698877, LOC103697718, LOC103699176, LOC103704661, LOC103706601, LOC103704590, LOC103717783, LOC113463456, LOC103715584
Tryptophan biosynthetic process, and Histidine metabolic process: LOC103698479, LOC103699049, LOC103699111, LOC103699711, LOC103701667, LOC103702806, LOC103703474, LOC103704525, LOC103705847, LOC103706010, LOC103707654, LOC103710491, LOC103711108, LOC103712378, LOC103712731, LOC103713292, LOC103715947, LOC103720693, LOC103722185, LOC103722473, LOC103723106, LOC103723128, LOC103724180, LOC103703775, LOC103709028, LOC103715056, LOC113461041, LOC103698877, LOC103697718, LOC103699176, LOC103706601, LOC103704590, LOC103717783
Tryptophan biosynthetic process: LOC103698479, LOC103699049, LOC103699111, LOC103699711, LOC103703474, LOC103706010, LOC103707654, LOC103711108, LOC103712731, LOC103713292, LOC103720693, LOC103722473, LOC103723106, LOC103723128, LOC103724180, LOC103703775, LOC103709028, LOC113461041, LOC103698877, LOC103699176, LOC103706601, LOC103704590
